CMP-3-deoxy-D-manno-octulosonate biosynthesis in Chitinophaga tropicalis

Class: Nucleotide-sugar biosynthesis. Proteins placed by automatic annotation (unreviewed entries).

Sub-pathway: CMP-3-deoxy-D-manno-octulosonate from 3-deoxy-D-manno-octulosonate and CTP
Step 1 of 1: 3-deoxy-manno-octulosonate cytidylyltransferase (EC 2.7.7.38). Genes: kdsB (GO493_02880, A0A7K1TYK0)
  3-deoxy-alpha-D-manno-oct-2-ulosonate + CTP = CMP-3-deoxy-beta-D-manno-octulosonate + diphosphate [RHEA:23448]
